Organism: Rhizopus stolonifer. Proteins placed by automatic annotation (unreviewed entries).

Sub-pathway: (S)-dihydroorotate from bicarbonate
Step 2 of 3: aspartate carbamoyltransferase (EC 2.1.3.2); carbamoyl-phosphate synthase (glutamine-hydrolyzing) (EC 6.3.5.5); carbamoyl-phosphate synthase (ammonia) (EC 6.3.4.16); glutaminase (EC 3.5.1.2). Genes: CU098_003521 (A0A367KM36), CU098_002366 (A0A367KMR1), CU098_005526 (A0A367KQ83)
  carbamoyl phosphate + L-aspartate = N-carbamoyl-L-aspartate + phosphate + H(+) [RHEA:20013]
  hydrogencarbonate + L-glutamine + 2 ATP + H2O = carbamoyl phosphate + L-glutamate + 2 ADP + phosphate + 2 H(+) [RHEA:18633]
  hydrogencarbonate + NH4(+) + 2 ATP = carbamoyl phosphate + 2 ADP + phosphate + 2 H(+) [RHEA:18029]
  L-glutamine + H2O = L-glutamate + NH4(+) [RHEA:15889]

Not placed at a step:
Member: dihydroorotate oxidase (fumarate) (EC 1.3.98.1). Genes: CU098_008488 (A0A367J4K9), CU098_012670 (A0A367KX73)
  (S)-dihydroorotate + fumarate = orotate + succinate [RHEA:30059]
Other members. Genes: CU098_006630 (A0A367JAU6), CU098_002381 (A0A367JYH3), CU098_011024 (A0A367KUB6)

Pathway: UMP biosynthesis via de novo pathway (pyrimidine metabolism) in Rhizopus stolonifer.
